AGORA2 Staphylococcus pasteuri BAB3: genome-scale metabolic model of Staphylococcus pasteuri BAB3 (version 2.01)
AGORA2 reconstructs the metabolism of human-associated microbes: drafts from KBase/ModelSEED refined with the DEMETER pipeline (Heinken et al. 2023, PMID 36658342).

The model has 1247 reactions, 1101 metabolites and 744 genes. Metabolites by compartment: cytosol 966, extracellular space 135.

Subsystems (reactions, genes):
- Glycerophospholipid metabolism: 157, 23
- Transport, extracellular: 152, 109
- Exchange/demand reaction: 146, 112
- Fatty acid synthesis: 111, 8
- Cell wall biosynthesis: 69, 34
- Nucleotide interconversion: 53, 24
- Valine, leucine, and isoleucine metabolism: 34, 21
- Glycolysis/gluconeogenesis: 33, 30
- Pentose phosphate pathway: 26, 26
- Arginine and proline metabolism: 25, 27
- Pyrimidine synthesis: 23, 16
- Glycine, serine, alanine, and threonine metabolism: 22, 22
- Pyruvate metabolism: 21, 25
- Folate metabolism: 21, 15
- Citric acid cycle: 20, 17
- Ubiquinone and other terpenoid-quinone biosynthesis: 19, 6
- Methionine and cysteine metabolism: 18, 16
- Peptide metabolism: 18, 3
- Histidine metabolism: 15, 17
- Reactions with no subsystem: 15, 24
- Purine synthesis: 11, 12
- CoA synthesis: 10, 10
- Aminosugar metabolism: 10, 12
- Vitamin B2 metabolism: 10, 9
- Phenylalanine metabolism: 10, 9
- Heme synthesis: 10, 10
- Tryptophan metabolism: 9, 9
- Fatty acid oxidation: 9, 7
- NAD metabolism: 9, 6
- Purine catabolism: 8, 6
- Vitamin B12 metabolism: 8, 1
- Lysine metabolism: 7, 6
- Alanine and aspartate metabolism: 7, 6
- Glutamate metabolism: 7, 7
- Thiamine metabolism: 7, 6
- Pentose and glucuronate interconversions: 6, 6
- Urea cycle: 6, 10
- Terpenoid backbone biosynthesis: 6, 4
- Cholesterol metabolism: 6, 6
- Glyoxylate and dicarboxylate metabolism: 6, 11
- Propanoate metabolism: 5, 5
- Butanoate metabolism: 5, 4
- Pyrimidine catabolism: 5, 3
- Squalene and cholesterol synthesis: 5, 6
- Fructose and mannose metabolism: 5, 5
- Unassigned: 5, 4
- Glutathione metabolism: 4, 4
- Galactose metabolism: 4, 6
- Beta-alanine metabolism: 4, 4
- Nucleotide salvage pathway: 4, 4
- Starch and sucrose metabolism: 4, 5
- Vitamin B6 metabolism: 3, 4
- Tetrahydrobiopterin metabolism: 3, 3
- Naphthalene degradation: 3, 1
- Inositol phosphate metabolism: 3, 1
- Tyrosine metabolism: 3, 3
- ROS detoxification: 3, 11
- Polycyclic aromatic hydrocarbon degradation: 2, 1
- Aminobenzoate degradation: 2, 2
- Methane metabolism: 2, 2
- Biotin metabolism: 2, 4
- tRNA Charging: 2, 2
- Nitrogen metabolism: 2, 1
- Sulfur metabolism: 2, 6
- Benzoate degradation: 1, 1
- Biosynthesis of siderophore group nonribosomal peptides: 1, 2
- Oxidative phosphorylation: 1, 1
- Lipoate metabolism: 1, 2
- Others: 1, 1